Pathway: Protein export - Diaphorobacter ruginosibacter
KEGG pathway drg03060
Organism: Diaphorobacter ruginosibacter (Prokaryotes > Bacteria > Betaproteobacteria > Diaphorobacter)
The steps and any description are KEGG's general ones. This genome's genes are matched to them by orthology.
Only part of this genome's gene assignments is listed here.
Class: Genetic Information Processing > Folding, sorting and degradation

The protein export is the active transport of proteins from the cytoplasm to the exterior of the cell, or to the periplasmic compartment in Gram-negative bacteria. The sec dependent pathway is the general protein export system that transports newly synthesized proteins into or across the cell membrane. The translocation channel is formed from a conserved trimeric membrane protein complex, called the Sec61/SecY complex. The twin-arginine translocation (Tat) pathway is another protein transport system that transports folded proteins in bacteria, archaea, and chloroplasts. Many Tat systems comprise three functionally different membrane proteins, TatA, TatB, and TatC, but TatA and TatE seem to have overlapping functions, with TatA having by far the more important role.

Genes
ffs (H9K76_08820): signal recognition particle 4.5S RNA [K01983]
secA (H9K76_04705): preprotein translocase subunit SecA [K03070; EC 7.4.2.8]
secB (H9K76_18690): preprotein translocase subunit SecB [K03071]
secD (H9K76_21665): preprotein translocase subunit SecD [K03072]
secE (H9K76_22275): preprotein translocase subunit SecE [K03073]
secF (H9K76_21670): preprotein translocase subunit SecF [K03074]
secG (H9K76_05495): preprotein translocase subunit SecG [K03075]
secY (H9K76_01940): preprotein translocase subunit SecY [K03076]
lepB (H9K76_17455): signal peptidase I [K03100; EC 3.4.21.89]
ffh (H9K76_19485): signal recognition particle subunit SRP54 [K03106; EC 3.6.5.4]
ftsY (H9K76_18800): fused signal recognition particle receptor [K03110]
tatA (H9K76_04630): sec-independent protein translocase protein TatA [K03116]
tatB (H9K76_04635): sec-independent protein translocase protein TatB [K03117]
tatC (H9K76_04640): sec-independent protein translocase protein TatC [K03118]
yajC (H9K76_21660): preprotein translocase subunit YajC [K03210]
yidC (H9K76_20855): YidC/Oxa1 family membrane protein insertase [K03217]
